Butanoate metabolism in Peptoanaerobacter stomatis

Class: Lipid metabolism. Proteins placed by automatic annotation (unreviewed entries).

Member. Genes: HMPREF1143_0887 (J5WHD3)
  butanoate + acetyl-CoA = butanoyl-CoA + acetate [RHEA:30071]
